AMP biosynthesis via de novo pathway in Maridesulfovibrio ferrireducens

Class: Purine metabolism. Proteins placed by automatic annotation (unreviewed entries).

Sub-pathway: AMP from IMP
Step 1 of 2: adenylosuccinate synthase (EC 6.3.4.4). Genes: purA (SAMN05660337_2023, A0A1G9H600)
  IMP + L-aspartate + GTP = N(6)-(1,2-dicarboxyethyl)-AMP + GDP + phosphate + 2 H(+) [RHEA:15753]
Step 2 of 2: adenylosuccinate lyase (EC 4.3.2.2). Genes: SAMN05660337_3099 (A0A1G9KJ28)
  N(6)-(1,2-dicarboxyethyl)-AMP = fumarate + AMP [RHEA:16853]
  (2S)-2-[5-amino-1-(5-phospho-beta-D-ribosyl)imidazole-4-carboxamido]succinate = 5-amino-1-(5-phospho-beta-D-ribosyl)imidazole-4-carboxamide + fumarate [RHEA:23920]
